# Clade-specific metabolism > Brassicaceae > glucosinolate biosynthesis > gamma-glutamyl peptidase

Organism: Physcomitrium patens
Source: MapMan bin assignment (PLAZA 5.0)

Genes assigned to this bin (3):
- LOC112285930 (gamma-glutamyl peptidase 5)
- LOC112287124 (putative glutamine amidotransferase-like protein C13C5.04)
- LOC112292165 (putative glutamine amidotransferase-like protein C13C5.04)

Identifier: 30.1.1.7
Parent bin: Clade-specific metabolism > Brassicaceae > glucosinolate biosynthesis
